Pathway: Notch signaling pathway - Apteryx mantelli mantelli (North Island brown kiwi)
KEGG pathway aam04330
Organism: Apteryx mantelli mantelli (North Island brown kiwi) (Eukaryotes > Animals > Birds > Palaeognathae)
The steps and any description are KEGG's general ones. This genome's genes are matched to them by orthology.
Class: Environmental Information Processing > Signal transduction

Interactions and regulation (reference wiring, genes placed by orthology):
  RFNG/MFNG/106496125 [FNG] activates and inhibits NOTCH1/NOTCH2/106499704 [NOTCH2].
  NOTCH1/NOTCH2/106499704 [NOTCH2] activates DTX3L/DTX2.
  NOTCH1/NOTCH2/106499704 [NOTCH2] is linked to RBPJ/RBPJL via Notch intracellular domain.
  RBPJ/RBPJL induces expression of HES5 group (HES5, 106498381 [HES1], 106498398 [HES1], 106485742 [HES5]), PTCRA, HEY2/HEYL/HEY1 and NRARP.
  RBPJ/RBPJL binds SNW1.
  DLL1/DLL4 activates NOTCH1/NOTCH2/106499704 [NOTCH2].
  JAG1/JAG2 activates and inhibits NOTCH1/NOTCH2/106499704 [NOTCH2].
  ADAM17 activates NOTCH1/NOTCH2/106499704 [NOTCH2].
  NUMB inhibits NOTCH1/NOTCH2/106499704 [NOTCH2].
  ITCH inhibits NOTCH1/NOTCH2/106499704 [NOTCH2] by ubiquitination.
  The complex of APH1A/106499504 [APH1] + PSEN1/PSEN2 + NCSTN activates NOTCH1/NOTCH2/106499704 [NOTCH2].
  The complex of CREBBP group (CREBBP, KAT2B, KAT2A, 106488223 [EP300]) + MAML3/MAML1/MAML2 activates RBPJ/RBPJL.
  DVL1/DVL3 inhibits NOTCH1/NOTCH2/106499704 [NOTCH2].
  SPEN inhibits RBPJ/RBPJL.
  The complex of HDAC1/HDAC2 + CTBP2/CTBP1/106487161 [CTBP] inhibits RBPJ/RBPJL.
  106498381 [HES1]/106498398 [HES1] inhibits RBPJ/RBPJL.
  The complex of HDAC1/HDAC2 + TLE1 group (TLE1, TLE2, 106489152 [GRO], 106486391 [GRO], 106489321 [GRO], 106490812 [GRO]) inhibits RBPJ/RBPJL.
  The complex of HDAC1/HDAC2 + CIR1 + NCOR2 inhibits RBPJ/RBPJL.
  NRARP inhibits RBPJ/RBPJL.
  ATXN1/ATXN1L inhibits RBPJ/RBPJL.

Genes:
  DLL1 (106487338): delta like canonical Notch ligand 1 [K06051]
  DLL4 (106498111): delta like canonical Notch ligand 4 [K06051]
  JAG1 (106498792): jagged 1 [K06052]
  JAG2 (106483002): jagged 2 [K21635]
  106496125: beta-1,3-N-acetylglucosaminyltransferase lunatic fringe [K05948; EC 2.4.1.222]
  RFNG (106487094): RFNG O-fucosylpeptide 3-beta-N-acetylglucosaminyltransferase [K05948; EC 2.4.1.222]
  MFNG (106488480): MFNG O-fucosylpeptide 3-beta-N-acetylglucosaminyltransferase [K05948; EC 2.4.1.222]
  NOTCH1 (106487002): notch 1 [K02599]
  NOTCH2 (106499303): notch 2 [K20994]
  106499704: neurogenic locus notch homolog protein 2-like [K20994]
  RBPJ (106498732): recombination signal binding protein for immunoglobulin kappa J region [K06053]
  RBPJL (106500124): recombination signal binding protein for immunoglobulin kappa J region like [K06053]
  106498381: transcription factor HES-1-like [K06054]
  106498398: transcription factor HES-1-like [K06054]
  106485742: transcription factor HES-5-like [K06055]
  HES5 (106485755): hes family bHLH transcription factor 5 [K06055]
  HEY2 (106497880): hes related family bHLH transcription factor with YRPW motif 2 [K09091]
  HEYL (106493288): hes related family bHLH transcription factor with YRPW motif-like [K09091]
  HEY1 (106484574): hes related family bHLH transcription factor with YRPW motif 1 [K09091]
  PTCRA (106494155): pre T-cell antigen receptor alpha [K06056]
  NRARP (106494223): NOTCH-regulated ankyrin repeat protein [K26480]
  DVL1 (106495571): dishevelled segment polarity protein 1 [K02353]
  DVL3 (106483810): dishevelled segment polarity protein 3 [K02353]
  NUMB (106498239): NUMB, endocytic adaptor protein [K06057]
  ITCH (106486232): itchy E3 ubiquitin protein ligase [K05632; EC 2.3.2.26]
  DTX3L (106498433): deltex E3 ubiquitin ligase 3L [K06058; EC 2.3.2.27]
  DTX2 (106497348): deltex E3 ubiquitin ligase 2 [K06058; EC 2.3.2.27]
  ADAM17 (106494759): ADAM metallopeptidase domain 17 [K06059; EC 3.4.24.86]
  PSEN1 (106498263): presenilin 1 [K04505; EC 3.4.23.-]
  PSEN2 (106482720): presenilin 2 [K04522; EC 3.4.23.-]
  NCSTN (106482315): nicastrin [K06171]
  106499504: gamma-secretase subunit Aph-1b-like [K06172]
  APH1A (106491032): aph-1 homolog A, gamma-secretase subunit [K06172]
  MAML3 (106491858): mastermind like transcriptional coactivator 3 [K06061]
  MAML1 (106493436): mastermind like transcriptional coactivator 1 [K06061]
  MAML2 (106495487): mastermind like transcriptional coactivator 2 [K06061]
  CREBBP (106482329): CREB binding protein [K04498; EC 2.3.1.48]
  106488223: histone acetyltransferase p300-like [K04498; EC 2.3.1.48]
  KAT2B (106483559): lysine acetyltransferase 2B [K06062; EC 2.3.1.48]
  KAT2A (106487634): lysine acetyltransferase 2A [K06062; EC 2.3.1.48]
  SNW1 (106482898): SNW domain containing 1 [K06063]
  CTBP2 (106486364): C-terminal binding protein 2 [K04496; EC 1.1.1.428]
  106487161: C-terminal-binding protein 2-like [K04496; EC 1.1.1.428]
  CTBP1 (106484138): C-terminal binding protein 1 [K04496; EC 1.1.1.428]
  TLE1 (106491611): transducin like enhancer of split 1 [K04497]
  106489152: transducin-like enhancer protein 4 [K04497]
  106486391: transducin-like enhancer protein 1 [K04497]
  TLE2 (106486404): transducin like enhancer of split 2 [K04497]
  106489321: transducin-like enhancer protein 1 [K04497]
  106490812: transducin-like enhancer protein 4 [K04497]
  NCOR2 (106497665): nuclear receptor corepressor 2 [K06065]
  CIR1 (106499334): corepressor interacting with RBPJ, 1 [K06066]
  SPEN (106491392): spen family transcriptional repressor [K25100]
  HDAC1 (106493331): histone deacetylase 1 [K06067; EC 3.5.1.98]
  HDAC2 (106489693): histone deacetylase 2 [K06067; EC 3.5.1.98]
  ATXN1 (106483482): ataxin 1 [K23616]
  ATXN1L (106498805): ataxin 1 like [K23616]
